PpGpp biosynthesis in Mixta theicola

Class: Purine metabolism. Proteins placed by automatic annotation (unreviewed entries).

Sub-pathway: ppGpp from GDP
Step 1 of 1: guanosine-3',5'-bis(diphosphate) 3'-diphosphatase (EC 3.1.7.2). Genes: COO59_15405 (A0A2K1Q6W7)
  guanosine 3',5'-bis(diphosphate) + H2O = GDP + diphosphate + H(+) [RHEA:14253]

Sub-pathway: ppGpp from GTP
Step 2 of 2: guanosine-5'-triphosphate,3'-diphosphate diphosphatase (EC 3.6.1.40). Genes: gppA (COO59_16570, A0A2K1Q687)
  guanosine 3'-diphosphate 5'-triphosphate + H2O = guanosine 3',5'-bis(diphosphate) + phosphate + H(+) [RHEA:13073]
